Organism: Oryza glumaepatula
Source: PlantRegMap (part 1 of 2)
Method: promoter scan with the factor's binding motif, no further support

Genes with the motif in their promoter (3046):
EPlOGLuG00000000045, EPlOGLuG00000000053, EPlOGLuG00000000054, EPlOGLuG00000000107, EPlOGLuG00000000274, EPlOGLuG00000000295, EPlOGLuG00000000297, EPlOGLuG00000000298, EPlOGLuG00000000299, EPlOGLuG00000000300, EPlOGLuG00000000302, EPlOGLuG00000000305, EPlOGLuG00000000306, EPlOGLuG00000000308, EPlOGLuG00000000310, EPlOGLuG00000000311, EPlOGLuG00000000314, EPlOGLuG00000000316, EPlOGLuG00000000317, EPlOGLuG00000000318, EPlOGLuG00000000320, EPlOGLuG00000000321, EPlOGLuG00000000322, EPlOGLuG00000000323, EPlOGLuG00000000324,
EPlOGLuG00000000325, EPlOGLuG00000000328, EPlOGLuG00000000329, EPlOGLuG00000000330, EPlOGLuG00000000331, EPlOGLuG00000000332, EPlOGLuG00000000334, EPlOGLuG00000000335, EPlOGLuG00000000336, EPlOGLuG00000000338, EPlOGLuG00000000340, EPlOGLuG00000000341, EPlOGLuG00000000342, EPlOGLuG00000000343, EPlOGLuG00000000344, EPlOGLuG00000000345, EPlOGLuG00000000346, EPlOGLuG00000000349, EPlOGLuG00000000351, EPlOGLuG00000000353, EPlOGLuG00000000354, EPlOGLuG00000000355, EPlOGLuG00000000356, EPlOGLuG00000000357, EPlOGLuG00000000358,
EPlOGLuG00000000361, EPlOGLuG00000000362, EPlOGLuG00000000364, EPlOGLuG00000000425, EPlOGLuG00000000467, EPlOGLuG00000000486, EPlOGLuG00000000571, EPlOGLuG00000000632, EPlOGLuG00000000743, EPlOGLuG00000000772, EPlOGLuG00000000888, EPlOGLuG00000001057, EPlOGLuG00000001072, EPlOGLuG00000001126, EPlOGLuG00000001132, EPlOGLuG00000001153, EPlOGLuG00000001181, EPlOGLuG00000001294, EPlOGLuG00000001307, EPlOGLuG00000001310, EPlOGLuG00000001660, EPlOGLuG00000001776, EPlOGLuG00000001826, EPlOGLuG00000001895, EPlOGLuG00000001961,
EPlOGLuG00000002062, EPlOGLuG00000002085, EPlOGLuG00000002200, EPlOGLuG00000002252, EPlOGLuG00000002291, EPlOGLuG00000002298, EPlOGLuG00000002340, EPlOGLuG00000002381, EPlOGLuG00000002462, EPlOGLuG00000002681, EPlOGLuG00000002714, EPlOGLuG00000002758, EPlOGLuG00000002777, EPlOGLuG00000002780, EPlOGLuG00000002782, EPlOGLuG00000002805, EPlOGLuG00000002826, EPlOGLuG00000002834, EPlOGLuG00000002900, EPlOGLuG00000002909, EPlOGLuG00000002940, EPlOGLuG00000002995, EPlOGLuG00000003204, EPlOGLuG00000003225, EPlOGLuG00000003318,
EPlOGLuG00000003395, EPlOGLuG00000003526, OGLUM01G00370, OGLUM01G00610, OGLUM01G01000, OGLUM01G01300, OGLUM01G01310, OGLUM01G01330, OGLUM01G01450, OGLUM01G01570, OGLUM01G01870, OGLUM01G01900, OGLUM01G01940, OGLUM01G01970, OGLUM01G01980, OGLUM01G02200, OGLUM01G02210, OGLUM01G02320, OGLUM01G02410, OGLUM01G02420, OGLUM01G02440, OGLUM01G02460, OGLUM01G02750, OGLUM01G02770, OGLUM01G02900,
OGLUM01G02920, OGLUM01G03050, OGLUM01G03180, OGLUM01G03220, OGLUM01G03300, OGLUM01G03330, OGLUM01G03340, OGLUM01G03400, OGLUM01G03500, OGLUM01G03540, OGLUM01G03940, OGLUM01G03970, OGLUM01G04000, OGLUM01G04010, OGLUM01G04040, OGLUM01G04050, OGLUM01G04220, OGLUM01G04790, OGLUM01G04850, OGLUM01G05120, OGLUM01G05330, OGLUM01G05580, OGLUM01G05670, OGLUM01G05680, OGLUM01G05720,
OGLUM01G05970, OGLUM01G05980, OGLUM01G06110, OGLUM01G06440, OGLUM01G06470, OGLUM01G06480, OGLUM01G06570, OGLUM01G06750, OGLUM01G06770, OGLUM01G06840, OGLUM01G06860, OGLUM01G07070, OGLUM01G07160, OGLUM01G07270, OGLUM01G07330, OGLUM01G07350, OGLUM01G07490, OGLUM01G07520, OGLUM01G07650, OGLUM01G07830, OGLUM01G07940, OGLUM01G07960, OGLUM01G08270, OGLUM01G08320, OGLUM01G08480,
OGLUM01G08780, OGLUM01G08980, OGLUM01G09320, OGLUM01G09560, OGLUM01G10030, OGLUM01G10140, OGLUM01G10160, OGLUM01G10330, OGLUM01G10370, OGLUM01G10530, OGLUM01G10810, OGLUM01G10890, OGLUM01G11000, OGLUM01G11100, OGLUM01G11290, OGLUM01G11320, OGLUM01G11340, OGLUM01G11360, OGLUM01G11380, OGLUM01G11440, OGLUM01G11760, OGLUM01G11820, OGLUM01G11850, OGLUM01G11960, OGLUM01G12050,
OGLUM01G12060, OGLUM01G12280, OGLUM01G12360, OGLUM01G12440, OGLUM01G12450, OGLUM01G12480, OGLUM01G12490, OGLUM01G12530, OGLUM01G12570, OGLUM01G12680, OGLUM01G12740, OGLUM01G13050, OGLUM01G13140, OGLUM01G13170, OGLUM01G13260, OGLUM01G13360, OGLUM01G13660, OGLUM01G13690, OGLUM01G13740, OGLUM01G14000, OGLUM01G14160, OGLUM01G14180, OGLUM01G14260, OGLUM01G14270, OGLUM01G14280,
OGLUM01G14740, OGLUM01G14820, OGLUM01G14880, OGLUM01G15000, OGLUM01G15200, OGLUM01G15220, OGLUM01G15250, OGLUM01G15520, OGLUM01G15530, OGLUM01G15610, OGLUM01G15650, OGLUM01G15790, OGLUM01G15960, OGLUM01G16030, OGLUM01G16200, OGLUM01G16290, OGLUM01G16810, OGLUM01G16830, OGLUM01G17100, OGLUM01G17120, OGLUM01G17260, OGLUM01G17350, OGLUM01G17520, OGLUM01G17730, OGLUM01G17770,
OGLUM01G17780, OGLUM01G17840, OGLUM01G17920, OGLUM01G17940, OGLUM01G18120, OGLUM01G18150, OGLUM01G18500, OGLUM01G18520, OGLUM01G18530, OGLUM01G18540, OGLUM01G18550, OGLUM01G18600, OGLUM01G18610, OGLUM01G19000, OGLUM01G19130, OGLUM01G19820, OGLUM01G19840, OGLUM01G19990, OGLUM01G20100, OGLUM01G20120, OGLUM01G20130, OGLUM01G20320, OGLUM01G20380, OGLUM01G20490, OGLUM01G20700,
OGLUM01G20720, OGLUM01G20730, OGLUM01G20840, OGLUM01G20950, OGLUM01G21170, OGLUM01G21470, OGLUM01G21490, OGLUM01G21620, OGLUM01G21700, OGLUM01G21710, OGLUM01G21840, OGLUM01G22010, OGLUM01G22110, OGLUM01G22130, OGLUM01G22160, OGLUM01G22330, OGLUM01G22340, OGLUM01G22350, OGLUM01G22510, OGLUM01G22530, OGLUM01G22540, OGLUM01G22600, OGLUM01G22610, OGLUM01G22940, OGLUM01G23000,
OGLUM01G23170, OGLUM01G23200, OGLUM01G23260, OGLUM01G23420, OGLUM01G23710, OGLUM01G24050, OGLUM01G24080, OGLUM01G24130, OGLUM01G24150, OGLUM01G24260, OGLUM01G24570, OGLUM01G24670, OGLUM01G24720, OGLUM01G25050, OGLUM01G25260, OGLUM01G25320, OGLUM01G25360, OGLUM01G25410, OGLUM01G25460, OGLUM01G25500, OGLUM01G25590, OGLUM01G25660, OGLUM01G25750, OGLUM01G25900, OGLUM01G25910,
OGLUM01G26100, OGLUM01G26290, OGLUM01G26560, OGLUM01G26680, OGLUM01G26750, OGLUM01G26870, OGLUM01G27030, OGLUM01G27040, OGLUM01G27200, OGLUM01G27530, OGLUM01G27610, OGLUM01G27720, OGLUM01G27840, OGLUM01G27860, OGLUM01G27870, OGLUM01G28090, OGLUM01G28310, OGLUM01G28340, OGLUM01G28490, OGLUM01G28590, OGLUM01G28800, OGLUM01G28820, OGLUM01G28910, OGLUM01G28960, OGLUM01G29440,
OGLUM01G29820, OGLUM01G29880, OGLUM01G29890, OGLUM01G30120, OGLUM01G30530, OGLUM01G30590, OGLUM01G30810, OGLUM01G31280, OGLUM01G31350, OGLUM01G31370, OGLUM01G31540, OGLUM01G31580, OGLUM01G31670, OGLUM01G31890, OGLUM01G32040, OGLUM01G32070, OGLUM01G32170, OGLUM01G32390, OGLUM01G32560, OGLUM01G32570, OGLUM01G32710, OGLUM01G33610, OGLUM01G33670, OGLUM01G34040, OGLUM01G34100,
OGLUM01G34620, OGLUM01G34830, OGLUM01G34860, OGLUM01G34980, OGLUM01G35040, OGLUM01G35390, OGLUM01G35540, OGLUM01G35800, OGLUM01G36210, OGLUM01G36220, OGLUM01G36330, OGLUM01G36410, OGLUM01G36420, OGLUM01G36430, OGLUM01G36490, OGLUM01G36910, OGLUM01G37110, OGLUM01G37120, OGLUM01G37260, OGLUM01G37270, OGLUM01G37750, OGLUM01G37760, OGLUM01G37800, OGLUM01G38100, OGLUM01G38390,
OGLUM01G38490, OGLUM01G38510, OGLUM01G39180, OGLUM01G39240, OGLUM01G39250, OGLUM01G39750, OGLUM01G40030, OGLUM01G40600, OGLUM01G40790, OGLUM01G40990, OGLUM01G41050, OGLUM01G41100, OGLUM01G41550, OGLUM01G41560, OGLUM01G41720, OGLUM01G41860, OGLUM01G41900, OGLUM01G41990, OGLUM01G42110, OGLUM01G42280, OGLUM01G42550, OGLUM01G42560, OGLUM01G42580, OGLUM01G42790, OGLUM01G42870,
OGLUM01G42940, OGLUM01G42950, OGLUM01G42980, OGLUM01G43220, OGLUM01G43420, OGLUM01G43620, OGLUM01G43670, OGLUM01G43680, OGLUM01G43830, OGLUM01G43870, OGLUM01G43900, OGLUM01G43910, OGLUM01G43920, OGLUM01G43960, OGLUM01G44000, OGLUM01G44010, OGLUM01G44020, OGLUM01G44370, OGLUM01G44520, OGLUM01G44610, OGLUM01G44630, OGLUM01G44650, OGLUM01G44760, OGLUM01G44830, OGLUM01G44890,
OGLUM01G44900, OGLUM01G44940, OGLUM01G45180, OGLUM01G45320, OGLUM01G45330, OGLUM01G45340, OGLUM01G45410, OGLUM01G45550, OGLUM01G45570, OGLUM01G45580, OGLUM01G45640, OGLUM01G45990, OGLUM01G46070, OGLUM01G46090, OGLUM01G46100, OGLUM01G46130, OGLUM01G46140, OGLUM01G46160, OGLUM01G46200, OGLUM01G46460, OGLUM01G46500, OGLUM01G46510, OGLUM01G46650, OGLUM01G47110, OGLUM01G47260,
OGLUM01G47270, OGLUM01G47330, OGLUM01G47480, OGLUM01G47660, OGLUM01G47760, OGLUM01G47820, OGLUM01G47830, OGLUM01G47840, OGLUM01G48000, OGLUM01G48240, OGLUM01G48380, OGLUM01G48400, OGLUM01G48490, OGLUM01G48890, OGLUM01G48940, OGLUM01G49030, OGLUM01G49270, OGLUM01G49310, OGLUM01G49370, OGLUM01G49390, OGLUM01G49430, OGLUM01G49640, OGLUM01G49860, OGLUM01G49880, OGLUM01G49900,
OGLUM01G50060, OGLUM01G50140, OGLUM01G50170, OGLUM02G00090, OGLUM02G00130, OGLUM02G00290, OGLUM02G00540, OGLUM02G00610, OGLUM02G00630, OGLUM02G00730, OGLUM02G00740, OGLUM02G00870, OGLUM02G01030, OGLUM02G01120, OGLUM02G01150, OGLUM02G01330, OGLUM02G01390, OGLUM02G01460, OGLUM02G01490, OGLUM02G01520, OGLUM02G01530, OGLUM02G01540, OGLUM02G01660, OGLUM02G01860, OGLUM02G02210,
OGLUM02G02270, OGLUM02G02610, OGLUM02G02660, OGLUM02G02790, OGLUM02G02800, OGLUM02G02970, OGLUM02G02990, OGLUM02G03000, OGLUM02G03050, OGLUM02G03310, OGLUM02G03420, OGLUM02G03450, OGLUM02G03530, OGLUM02G03600, OGLUM02G03610, OGLUM02G04320, OGLUM02G04330, OGLUM02G04340, OGLUM02G04570, OGLUM02G04610, OGLUM02G04810, OGLUM02G05050, OGLUM02G05060, OGLUM02G05120, OGLUM02G05130,
OGLUM02G05440, OGLUM02G05450, OGLUM02G05670, OGLUM02G05840, OGLUM02G05850, OGLUM02G06220, OGLUM02G06250, OGLUM02G06280, OGLUM02G06350, OGLUM02G06620, OGLUM02G06640, OGLUM02G06660, OGLUM02G06840, OGLUM02G06960, OGLUM02G07180, OGLUM02G07440, OGLUM02G07530, OGLUM02G07540, OGLUM02G07550, OGLUM02G07730, OGLUM02G07880, OGLUM02G07960, OGLUM02G08240, OGLUM02G08280, OGLUM02G08670,
OGLUM02G09000, OGLUM02G09150, OGLUM02G09160, OGLUM02G09260, OGLUM02G09280, OGLUM02G09290, OGLUM02G09400, OGLUM02G09490, OGLUM02G09510, OGLUM02G09520, OGLUM02G10160, OGLUM02G10310, OGLUM02G10320, OGLUM02G10430, OGLUM02G10550, OGLUM02G10710, OGLUM02G10720, OGLUM02G10860, OGLUM02G10920, OGLUM02G10960, OGLUM02G10990, OGLUM02G11070, OGLUM02G11100, OGLUM02G11210, OGLUM02G11300,
OGLUM02G11350, OGLUM02G11410, OGLUM02G11490, OGLUM02G11890, OGLUM02G12280, OGLUM02G13090, OGLUM02G13130, OGLUM02G13340, OGLUM02G13400, OGLUM02G13550, OGLUM02G13860, OGLUM02G14500, OGLUM02G14510, OGLUM02G14610, OGLUM02G14680, OGLUM02G14710, OGLUM02G14820, OGLUM02G14860, OGLUM02G14870, OGLUM02G14880, OGLUM02G15010, OGLUM02G15580, OGLUM02G15620, OGLUM02G15670, OGLUM02G15710,
OGLUM02G16300, OGLUM02G16390, OGLUM02G16540, OGLUM02G16580, OGLUM02G16620, OGLUM02G16630, OGLUM02G16660, OGLUM02G16680, OGLUM02G16690, OGLUM02G16800, OGLUM02G16930, OGLUM02G17170, OGLUM02G17210, OGLUM02G17260, OGLUM02G17300, OGLUM02G17350, OGLUM02G17480, OGLUM02G17500, OGLUM02G17690, OGLUM02G18050, OGLUM02G18060, OGLUM02G18110, OGLUM02G18120, OGLUM02G18260, OGLUM02G18390,
OGLUM02G18400, OGLUM02G18440, OGLUM02G18460, OGLUM02G18510, OGLUM02G18610, OGLUM02G18660, OGLUM02G18910, OGLUM02G19090, OGLUM02G19300, OGLUM02G19320, OGLUM02G19930, OGLUM02G19970, OGLUM02G20150, OGLUM02G20260, OGLUM02G20300, OGLUM02G20590, OGLUM02G20660, OGLUM02G20670, OGLUM02G20770, OGLUM02G20800, OGLUM02G20930, OGLUM02G21000, OGLUM02G21060, OGLUM02G21130, OGLUM02G21140,
OGLUM02G21250, OGLUM02G21730, OGLUM02G21810, OGLUM02G21970, OGLUM02G21980, OGLUM02G21990, OGLUM02G22000, OGLUM02G22100, OGLUM02G22180, OGLUM02G22580, OGLUM02G22920, OGLUM02G23080, OGLUM02G23170, OGLUM02G23250, OGLUM02G23410, OGLUM02G23430, OGLUM02G23760, OGLUM02G24080, OGLUM02G24120, OGLUM02G24520, OGLUM02G24620, OGLUM02G24790, OGLUM02G24850, OGLUM02G24970, OGLUM02G25060,
OGLUM02G25310, OGLUM02G25320, OGLUM02G25420, OGLUM02G25760, OGLUM02G25900, OGLUM02G26150, OGLUM02G26470, OGLUM02G26530, OGLUM02G26610, OGLUM02G26690, OGLUM02G26850, OGLUM02G26860, OGLUM02G26890, OGLUM02G26910, OGLUM02G26920, OGLUM02G27000, OGLUM02G27040, OGLUM02G27680, OGLUM02G28180, OGLUM02G28360, OGLUM02G28370, OGLUM02G28440, OGLUM02G28450, OGLUM02G28480, OGLUM02G28580,
OGLUM02G28800, OGLUM02G28870, OGLUM02G28990, OGLUM02G29000, OGLUM02G29030, OGLUM02G29060, OGLUM02G29080, OGLUM02G29110, OGLUM02G29290, OGLUM02G29350, OGLUM02G29530, OGLUM02G29540, OGLUM02G29550, OGLUM02G29570, OGLUM02G29580, OGLUM02G29640, OGLUM02G29810, OGLUM02G29830, OGLUM02G30160, OGLUM02G30200, OGLUM02G30350, OGLUM02G30360, OGLUM02G30470, OGLUM02G30900, OGLUM02G31290,
OGLUM02G31500, OGLUM02G31830, OGLUM02G31890, OGLUM02G32150, OGLUM02G32160, OGLUM02G32290, OGLUM02G32480, OGLUM02G32650, OGLUM02G32660, OGLUM02G32730, OGLUM02G32840, OGLUM02G32920, OGLUM02G32940, OGLUM02G33020, OGLUM02G33070, OGLUM02G33290, OGLUM02G33540, OGLUM02G33960, OGLUM02G33980, OGLUM02G34220, OGLUM02G34250, OGLUM02G34300, OGLUM02G34560, OGLUM02G34570, OGLUM02G34650,
OGLUM02G34660, OGLUM02G34680, OGLUM02G34690, OGLUM02G34710, OGLUM02G34990, OGLUM02G35100, OGLUM02G35400, OGLUM02G35410, OGLUM02G35700, OGLUM02G35760, OGLUM02G35850, OGLUM02G35870, OGLUM02G36100, OGLUM02G36330, OGLUM02G36580, OGLUM02G36770, OGLUM02G36790, OGLUM02G36960, OGLUM02G37170, OGLUM02G37220, OGLUM02G37260, OGLUM02G37380, OGLUM02G37400, OGLUM02G37410, OGLUM02G37440,
OGLUM02G37450, OGLUM02G37550, OGLUM02G38440, OGLUM02G38490, OGLUM02G38560, OGLUM02G38610, OGLUM02G38630, OGLUM02G38750, OGLUM02G38760, OGLUM02G38810, OGLUM02G38840, OGLUM02G39190, OGLUM02G39290, OGLUM02G39340, OGLUM02G39510, OGLUM03G00360, OGLUM03G00500, OGLUM03G00600, OGLUM03G00620, OGLUM03G00670, OGLUM03G00860, OGLUM03G00870, OGLUM03G01030, OGLUM03G01040, OGLUM03G01050,
OGLUM03G01090, OGLUM03G01190, OGLUM03G01230, OGLUM03G01470, OGLUM03G01610, OGLUM03G01620, OGLUM03G01630, OGLUM03G01770, OGLUM03G01820, OGLUM03G01870, OGLUM03G02220, OGLUM03G02340, OGLUM03G02400, OGLUM03G02580, OGLUM03G02590, OGLUM03G02730, OGLUM03G02790, OGLUM03G02960, OGLUM03G02990, OGLUM03G03130, OGLUM03G03360, OGLUM03G03460, OGLUM03G03590, OGLUM03G03610, OGLUM03G03860,
OGLUM03G03910, OGLUM03G03920, OGLUM03G04030, OGLUM03G04110, OGLUM03G04430, OGLUM03G04620, OGLUM03G04730, OGLUM03G04770, OGLUM03G04780, OGLUM03G04800, OGLUM03G04890, OGLUM03G05100, OGLUM03G05460, OGLUM03G05470, OGLUM03G05550, OGLUM03G05560, OGLUM03G05860, OGLUM03G05870, OGLUM03G05880, OGLUM03G06000, OGLUM03G06100, OGLUM03G06170, OGLUM03G06210, OGLUM03G06250, OGLUM03G06260,
OGLUM03G06300, OGLUM03G06470, OGLUM03G06530, OGLUM03G06670, OGLUM03G06840, OGLUM03G06970, OGLUM03G07240, OGLUM03G07290, OGLUM03G07450, OGLUM03G07660, OGLUM03G07770, OGLUM03G08260, OGLUM03G08290, OGLUM03G08350, OGLUM03G08400, OGLUM03G08460, OGLUM03G08650, OGLUM03G08680, OGLUM03G08730, OGLUM03G08810, OGLUM03G09130, OGLUM03G09180, OGLUM03G09260, OGLUM03G09270, OGLUM03G09340,
OGLUM03G09350, OGLUM03G09440, OGLUM03G09770, OGLUM03G09980, OGLUM03G10060, OGLUM03G10140, OGLUM03G10270, OGLUM03G10310, OGLUM03G10560, OGLUM03G10680, OGLUM03G10780, OGLUM03G10850, OGLUM03G10930, OGLUM03G10940, OGLUM03G10970, OGLUM03G11000, OGLUM03G11010, OGLUM03G11220, OGLUM03G11400, OGLUM03G11580, OGLUM03G11590, OGLUM03G11710, OGLUM03G11900, OGLUM03G12240, OGLUM03G12520,
OGLUM03G12680, OGLUM03G12750, OGLUM03G12850, OGLUM03G12910, OGLUM03G13060, OGLUM03G13330, OGLUM03G13370, OGLUM03G13400, OGLUM03G13590, OGLUM03G13630, OGLUM03G13780, OGLUM03G13800, OGLUM03G13900, OGLUM03G14140, OGLUM03G14190, OGLUM03G14200, OGLUM03G14430, OGLUM03G14450, OGLUM03G14460, OGLUM03G14600, OGLUM03G14610, OGLUM03G14720, OGLUM03G14920, OGLUM03G15120, OGLUM03G15220,
OGLUM03G15240, OGLUM03G15310, OGLUM03G15490, OGLUM03G16050, OGLUM03G16070, OGLUM03G16100, OGLUM03G16460, OGLUM03G16600, OGLUM03G16680, OGLUM03G16700, OGLUM03G16720, OGLUM03G16790, OGLUM03G16820, OGLUM03G16860, OGLUM03G16980, OGLUM03G17000, OGLUM03G17050, OGLUM03G17060, OGLUM03G17130, OGLUM03G17140, OGLUM03G17170, OGLUM03G17230, OGLUM03G17240, OGLUM03G17280, OGLUM03G17310,
OGLUM03G17370, OGLUM03G17410, OGLUM03G17420, OGLUM03G17510, OGLUM03G17570, OGLUM03G17580, OGLUM03G17850, OGLUM03G17980, OGLUM03G18220, OGLUM03G18250, OGLUM03G18260, OGLUM03G18410, OGLUM03G18510, OGLUM03G18850, OGLUM03G19390, OGLUM03G19580, OGLUM03G19630, OGLUM03G19710, OGLUM03G20450, OGLUM03G20530, OGLUM03G20690, OGLUM03G20780, OGLUM03G20830, OGLUM03G21260, OGLUM03G21410,
OGLUM03G21510, OGLUM03G21570, OGLUM03G21840, OGLUM03G21960, OGLUM03G21980, OGLUM03G22050, OGLUM03G22090, OGLUM03G22170, OGLUM03G22180, OGLUM03G22370, OGLUM03G22380, OGLUM03G22490, OGLUM03G22500, OGLUM03G22520, OGLUM03G22530, OGLUM03G22570, OGLUM03G22730, OGLUM03G22800, OGLUM03G22910, OGLUM03G23000, OGLUM03G23100, OGLUM03G23120, OGLUM03G23160, OGLUM03G23240, OGLUM03G23260,
OGLUM03G23430, OGLUM03G23720, OGLUM03G23920, OGLUM03G24020, OGLUM03G24090, OGLUM03G24240, OGLUM03G24390, OGLUM03G24500, OGLUM03G24510, OGLUM03G24610, OGLUM03G24710, OGLUM03G24720, OGLUM03G24760, OGLUM03G24890, OGLUM03G24900, OGLUM03G24920, OGLUM03G25100, OGLUM03G25300, OGLUM03G25470, OGLUM03G25500, OGLUM03G25600, OGLUM03G25910, OGLUM03G26740, OGLUM03G27100, OGLUM03G27260,
OGLUM03G27820, OGLUM03G27840, OGLUM03G27870, OGLUM03G27950, OGLUM03G28010, OGLUM03G28050, OGLUM03G28070, OGLUM03G28330, OGLUM03G28350, OGLUM03G28420, OGLUM03G28510, OGLUM03G28890, OGLUM03G29150, OGLUM03G29160, OGLUM03G29190, OGLUM03G29210, OGLUM03G29310, OGLUM03G29470, OGLUM03G29980, OGLUM03G30150, OGLUM03G30220, OGLUM03G30380, OGLUM03G30430, OGLUM03G30500, OGLUM03G30620,
OGLUM03G30640, OGLUM03G30960, OGLUM03G31350, OGLUM03G31410, OGLUM03G31610, OGLUM03G31750, OGLUM03G31860, OGLUM03G31930, OGLUM03G31960, OGLUM03G32040, OGLUM03G32130, OGLUM03G32230, OGLUM03G32250, OGLUM03G32400, OGLUM03G32460, OGLUM03G32530, OGLUM03G32560, OGLUM03G32700, OGLUM03G32900, OGLUM03G33110, OGLUM03G33120, OGLUM03G33160, OGLUM03G33200, OGLUM03G33410, OGLUM03G33700,
OGLUM03G33760, OGLUM03G33890, OGLUM03G33920, OGLUM03G34000, OGLUM03G34170, OGLUM03G34330, OGLUM03G34370, OGLUM03G34570, OGLUM03G34600, OGLUM03G34820, OGLUM03G35280, OGLUM03G35310, OGLUM03G35340, OGLUM03G35500, OGLUM03G35510, OGLUM03G35570, OGLUM03G35980, OGLUM03G36010, OGLUM03G36200, OGLUM03G36350, OGLUM03G36690, OGLUM03G36730, OGLUM03G36860, OGLUM03G37120, OGLUM03G37170,
OGLUM03G37280, OGLUM03G37650, OGLUM03G37760, OGLUM03G37810, OGLUM03G37830, OGLUM03G37900, OGLUM03G37970, OGLUM03G38070, OGLUM03G38110, OGLUM03G38230, OGLUM03G38250, OGLUM03G38290, OGLUM03G38300, OGLUM03G38440, OGLUM03G38460, OGLUM03G38500, OGLUM03G38640, OGLUM03G38650, OGLUM03G38660, OGLUM03G38760, OGLUM03G38780, OGLUM03G38840, OGLUM03G38960, OGLUM03G39240, OGLUM03G39290,
OGLUM03G39660, OGLUM03G39680, OGLUM03G39740, OGLUM03G39760, OGLUM03G39860, OGLUM03G39870, OGLUM03G39970, OGLUM03G40140, OGLUM03G40420, OGLUM03G40490, OGLUM03G40540, OGLUM03G40650, OGLUM03G40850, OGLUM03G40870, OGLUM03G40880, OGLUM03G41130, OGLUM03G41140, OGLUM03G41210, OGLUM03G41660, OGLUM03G41680, OGLUM04G00020, OGLUM04G00050, OGLUM04G00220, OGLUM04G00330, OGLUM04G00470,
OGLUM04G00490, OGLUM04G00550, OGLUM04G00570, OGLUM04G00680, OGLUM04G00740, OGLUM04G00750, OGLUM04G00880, OGLUM04G00920, OGLUM04G01240, OGLUM04G01280, OGLUM04G01340, OGLUM04G01350, OGLUM04G01670, OGLUM04G01760, OGLUM04G01970, OGLUM04G01980, OGLUM04G02010, OGLUM04G02020, OGLUM04G02190, OGLUM04G02940, OGLUM04G03080, OGLUM04G03150, OGLUM04G03670, OGLUM04G03840, OGLUM04G03850,
OGLUM04G04070, OGLUM04G04180, OGLUM04G04270, OGLUM04G04370, OGLUM04G04480, OGLUM04G04510, OGLUM04G04560, OGLUM04G04750, OGLUM04G04800, OGLUM04G04980, OGLUM04G05010, OGLUM04G05030, OGLUM04G05090, OGLUM04G05230, OGLUM04G05390, OGLUM04G05570, OGLUM04G05780, OGLUM04G05850, OGLUM04G05960, OGLUM04G05980, OGLUM04G06060, OGLUM04G06170, OGLUM04G06210, OGLUM04G06360, OGLUM04G06620,
OGLUM04G06760, OGLUM04G06890, OGLUM04G07220, OGLUM04G07390, OGLUM04G07400, OGLUM04G07480, OGLUM04G07560, OGLUM04G07930, OGLUM04G08110, OGLUM04G08120, OGLUM04G08200, OGLUM04G08210, OGLUM04G08650, OGLUM04G08690, OGLUM04G08750, OGLUM04G08770, OGLUM04G09240, OGLUM04G09470, OGLUM04G09750, OGLUM04G09770, OGLUM04G09970, OGLUM04G10000, OGLUM04G10090, OGLUM04G10150, OGLUM04G10180,
OGLUM04G10220, OGLUM04G10270, OGLUM04G10290, OGLUM04G10330, OGLUM04G10510, OGLUM04G10640, OGLUM04G10700, OGLUM04G10850, OGLUM04G10970, OGLUM04G11100, OGLUM04G11190, OGLUM04G11230, OGLUM04G11340, OGLUM04G11360, OGLUM04G11490, OGLUM04G11510, OGLUM04G11530, OGLUM04G11610, OGLUM04G11680, OGLUM04G11700, OGLUM04G11790, OGLUM04G11890, OGLUM04G12360, OGLUM04G12370, OGLUM04G12560,
OGLUM04G12620, OGLUM04G12730, OGLUM04G13020, OGLUM04G13180, OGLUM04G13380, OGLUM04G13680, OGLUM04G13730, OGLUM04G13840, OGLUM04G14140, OGLUM04G14430, OGLUM04G14620, OGLUM04G14650, OGLUM04G14770, OGLUM04G14950, OGLUM04G14990, OGLUM04G15000, OGLUM04G15410, OGLUM04G15450, OGLUM04G15570, OGLUM04G15590, OGLUM04G15740, OGLUM04G16030, OGLUM04G16130, OGLUM04G16200, OGLUM04G16560,
OGLUM04G16770, OGLUM04G16790, OGLUM04G16870, OGLUM04G16950, OGLUM04G17310, OGLUM04G17400, OGLUM04G17650, OGLUM04G18100, OGLUM04G18180, OGLUM04G18350, OGLUM04G18410, OGLUM04G18460, OGLUM04G18570, OGLUM04G18580, OGLUM04G18900, OGLUM04G19090, OGLUM04G19320, OGLUM04G19440, OGLUM04G19690, OGLUM04G19700, OGLUM04G19710, OGLUM04G19780, OGLUM04G19990, OGLUM04G20160, OGLUM04G20250,
OGLUM04G20490, OGLUM04G20630, OGLUM04G20710, OGLUM04G21160, OGLUM04G21390, OGLUM04G21410, OGLUM04G21470, OGLUM04G21720, OGLUM04G21730, OGLUM04G21740, OGLUM04G21760, OGLUM04G21900, OGLUM04G21950, OGLUM04G22020, OGLUM04G22070, OGLUM04G22190, OGLUM04G22340, OGLUM04G22430, OGLUM04G22580, OGLUM04G22700, OGLUM04G22880, OGLUM04G22970, OGLUM04G22980, OGLUM04G23010, OGLUM04G23070,
OGLUM04G23110, OGLUM04G23260, OGLUM04G23530, OGLUM04G23650, OGLUM04G23790, OGLUM04G23950, OGLUM04G24310, OGLUM04G24380, OGLUM04G24500, OGLUM04G24510, OGLUM04G24560, OGLUM04G24610, OGLUM04G24630, OGLUM04G24690, OGLUM04G24730, OGLUM04G25130, OGLUM04G25150, OGLUM04G25300, OGLUM04G25330, OGLUM04G25480, OGLUM04G25580, OGLUM04G25600, OGLUM04G25810, OGLUM04G26110, OGLUM04G26710,
OGLUM04G26910, OGLUM04G26970, OGLUM04G27110, OGLUM04G27130, OGLUM04G27200, OGLUM04G27620, OGLUM04G27660, OGLUM04G27870, OGLUM04G28230, OGLUM04G28300, OGLUM04G28340, OGLUM04G28350, OGLUM04G29020, OGLUM04G29180, OGLUM04G29230, OGLUM04G29330, OGLUM04G29370, OGLUM04G29390, OGLUM04G29540, OGLUM04G29600, OGLUM04G29630, OGLUM04G29640, OGLUM04G29650, OGLUM04G29670, OGLUM04G29740,
OGLUM04G29800, OGLUM04G30130, OGLUM04G30270, OGLUM04G30550, OGLUM04G30700, OGLUM05G00010, OGLUM05G00030, OGLUM05G00200, OGLUM05G00390, OGLUM05G00680, OGLUM05G00760, OGLUM05G00770, OGLUM05G00860, OGLUM05G00990, OGLUM05G01010, OGLUM05G01040, OGLUM05G01140, OGLUM05G01150, OGLUM05G01170, OGLUM05G01180, OGLUM05G01210, OGLUM05G01300, OGLUM05G01310, OGLUM05G01340, OGLUM05G01490,
OGLUM05G01560, OGLUM05G01610, OGLUM05G01660, OGLUM05G01830, OGLUM05G01860, OGLUM05G01890, OGLUM05G01980, OGLUM05G02070, OGLUM05G02080, OGLUM05G02140, OGLUM05G02410, OGLUM05G02540, OGLUM05G02670, OGLUM05G02730, OGLUM05G02950, OGLUM05G03260, OGLUM05G03510, OGLUM05G03560, OGLUM05G03610, OGLUM05G04090, OGLUM05G04150, OGLUM05G04160, OGLUM05G04360, OGLUM05G04380, OGLUM05G04440,
OGLUM05G04590, OGLUM05G04600, OGLUM05G04670, OGLUM05G04790, OGLUM05G04890, OGLUM05G04940, OGLUM05G05070, OGLUM05G05110, OGLUM05G05420, OGLUM05G05430, OGLUM05G05590, OGLUM05G05620, OGLUM05G05670, OGLUM05G05890, OGLUM05G05960, OGLUM05G05980, OGLUM05G06100, OGLUM05G06140, OGLUM05G06250, OGLUM05G06360, OGLUM05G06370, OGLUM05G06610, OGLUM05G06630, OGLUM05G06640, OGLUM05G06700,
OGLUM05G06710, OGLUM05G06760, OGLUM05G06770, OGLUM05G06960, OGLUM05G06990, OGLUM05G07100, OGLUM05G07120, OGLUM05G07240, OGLUM05G07550, OGLUM05G07740, OGLUM05G07880, OGLUM05G07970, OGLUM05G07980, OGLUM05G07990, OGLUM05G08080, OGLUM05G08090, OGLUM05G08130, OGLUM05G08300, OGLUM05G08330, OGLUM05G08380, OGLUM05G08420, OGLUM05G08500, OGLUM05G08640, OGLUM05G08650, OGLUM05G08750,
OGLUM05G09130, OGLUM05G09270, OGLUM05G09290, OGLUM05G09310, OGLUM05G09320, OGLUM05G09420, OGLUM05G09900, OGLUM05G10030, OGLUM05G10050, OGLUM05G10300, OGLUM05G10480, OGLUM05G10720, OGLUM05G11090, OGLUM05G11120, OGLUM05G11400, OGLUM05G11410, OGLUM05G11560, OGLUM05G11900, OGLUM05G11970, OGLUM05G11980, OGLUM05G12100, OGLUM05G12130, OGLUM05G12170, OGLUM05G12190, OGLUM05G12320

Regulon: OGLUM01G49640 targets
